Organism: Mycolicibacterium moriokaense. Proteins placed by automatic annotation (unreviewed entries).

Member: 3-carboxyethylcatechol 2,3-dioxygenase (EC 1.13.11.16). Genes: mhpB (C8E89_12689, A0A318H9D0)
  3-(2,3-dihydroxyphenyl)propanoate + O2 = (2Z,4E)-2-hydroxy-6-oxonona-2,4-dienedioate + H(+) [RHEA:23840]
  (2E)-3-(2,3-dihydroxyphenyl)prop-2-enoate + O2 = (2Z,4E,7E)-2-hydroxy-6-oxonona-2,4,7-trienedioate + H(+) [RHEA:25054]
Member: 3-(3-hydroxy-phenyl)propanoic acid hydroxylase (EC 1.14.13.127). Genes: mhpA (C8E89_12690, A0A318HDJ3)
  (2E)-3-(3-hydroxyphenyl)prop-2-enoate + NADH + O2 + H(+) = (2E)-3-(2,3-dihydroxyphenyl)prop-2-enoate + NAD(+) + H2O [RHEA:27846]
  3-(3-hydroxyphenyl)propanoate + NADH + O2 + H(+) = 3-(2,3-dihydroxyphenyl)propanoate + NAD(+) + H2O [RHEA:24785]

Pathway: 3-phenylpropanoate degradation (aromatic compound metabolism) in Mycolicibacterium moriokaense.
